Organism: Digitaria exilis
Source: MapMan bin assignment (PLAZA 5.0)

Genes assigned to this bin (2):
- Dexi4A01G0009950
- Dexi4B01G0010300

MapMan bin: Protein modification > glycosylation > N-linked glycosylation > complex N-glycan maturation > class-II alpha-mannosidase II
Identifier: 18.1.1.6.4
Parent bin: Protein modification > glycosylation > N-linked glycosylation > complex N-glycan maturation
